Organism: Mus musculus (translated from human by orthology)

Regulation collected from pathway and interaction resources:
Ar (Androgen receptor) regulates transcription of [this gene product] [HTRIdb; PMID 20610535]
Binding partners, no direction known: Pfdn1 [HPRD, SPIKE; PMID 16169070]

Target: Syndig1
Identifier: A2ANU3
Protein name: Synapse differentiation-inducing gene protein 1